# Protein biosynthesis > organelle machinery > mitochondrial ribosome biogenesis > small ribosomal subunit proteome > component mS47

Organism: Chenopodium quinoa
Source: MapMan bin assignment (MapMan store resource 546)

Genes assigned to this bin (3):
- aur62004144-ra
- aur62009362-ra
- aur62023043-ra

Identifier: 17.6.1.3.26
Parent bin: Protein biosynthesis > organelle machinery > mitochondrial ribosome biogenesis > small ribosomal subunit proteome
